One subsystem of EMBL GEMs Oceanibulbus indolifex HEL 45, a genome-scale metabolic model of Oceanibulbus indolifex HEL 45: 22 reactions and 23 genes.
The model file names no subsystems; reactions are grouped by the subsystem or pathway that their identifiers have in BiGG, VMH, KEGG or MetaCyc, so a group may be only a fragment of its pathway.

reaction | equation | compartment | EC | gene rule | PMID
Adenylosuccinate synthase | L-Aspartate + GTP + IMP -> N6-(1,2-Dicarboxyethyl)-AMP + GDP + 2 H+ + Phosphate | cytosol | 6.3.4.4 | WP_007119325.1 | -
Adenylsuccinate lyase | N6-(1,2-Dicarboxyethyl)-AMP <-> AMP + Fumarate | cytosol | 4.3.2.2 | WP_007120138.1 | -
Adenylosuccinate lyase | (S)-2-[5-Amino-1-(5-phospho-D-ribosyl)imidazole-4-carboxamido]succinate <-> 5-Amino-1-(5-Phospho-D-ribosyl)imidazole-4-carboxamide + Fumarate | cytosol | 4.3.2.2 | WP_007120138.1 | -
Phosphoribosylaminoimidazolecarboxamide formyltransferase | 10-Formyltetrahydrofolate + 5-Amino-1-(5-Phospho-D-ribosyl)imidazole-4-carboxamide <-> 5-Formamido-1-(5-phospho-D-ribosyl)imidazole-4-carboxamide + 5,6,7,8-Tetrahydrofolate | cytosol | 2.1.2.3 | WP_007118767.1 | -
IMP cyclohydrolase | H2O + IMP <-> 5-Formamido-1-(5-phospho-D-ribosyl)imidazole-4-carboxamide | cytosol | 3.5.4.10 | WP_007118767.1 | -
Phosphoribosylglycinamide formyltransferase | 10-Formyltetrahydrofolate + N1-(5-Phospho-D-ribosyl)glycinamide <-> N2-Formyl-N1-(5-phospho-D-ribosyl)glycinamide + H+ + 5,6,7,8-Tetrahydrofolate | cytosol | 2.1.2.2 | WP_007119719.1 | -
Phosphoribosylformylglycinamidine synthase | ATP + N2-Formyl-N1-(5-phospho-D-ribosyl)glycinamide + L-Glutamine + H2O -> ADP + 2-(Formamido)-N1-(5-phospho-D-ribosyl)acetamidine + L-Glutamate + H+ + Phosphate | cytosol | 6.3.5.3 | WP_007119879.1 | -
Phosphoribosylaminoimidazole synthase | ATP + 2-(Formamido)-N1-(5-phospho-D-ribosyl)acetamidine -> ADP + 5-amino-1-(5-phospho-D-ribosyl)imidazole + 2 H+ + Phosphate | cytosol | 6.3.3.1 | WP_040701239.1 | -
Phosphoribosylaminoimidazole carboxylase | 5-amino-1-(5-phospho-D-ribosyl)imidazole + ATP + Bicarbonate -> 5-phosphoribosyl-5-carboxyaminoimidazole + ADP + H+ + Phosphate | cytosol | 6.3.4.18 | WP_083804613.1 | -
Phosphoribosylaminoimidazole carboxylase (mutase rxn) | 5-amino-1-(5-phospho-D-ribosyl)imidazole-4-carboxylate <-> 5-phosphoribosyl-5-carboxyaminoimidazole | cytosol | 5.4.99.18 | WP_040700858.1 or WP_083804613.1 | -
Aspartate carbamoyltransferase | L-Aspartate + Carbamoyl phosphate -> N-Carbamoyl-L-aspartate + H+ + Phosphate | cytosol | 2.1.3.2 | WP_007118949.1 | -
Dihydroorotase | (S)-Dihydroorotate + H2O <-> N-Carbamoyl-L-aspartate + H+ | cytosol | 3.5.2.3 | WP_007118946.1 or WP_007119888.1 or WP_007120192.1 | -
CTP synthase (glutamine) | ATP + L-Glutamine + H2O + UTP -> ADP + CTP + L-Glutamate + 2 H+ + Phosphate | cytosol | 6.3.4.2 | WP_007119320.1 | -
Dihydoorotic acid dehydrogenase  irreversible | (S)-Dihydroorotate + O2 -> Hydrogen peroxide + Orotate | cytosol | 1.3.99.11 | - | -
Orotate phosphoribosyltransferase | Orotidine 5'-phosphate + Diphosphate <-> Orotate + 5-Phospho-alpha-D-ribose 1-diphosphate | cytosol | 2.4.2.10 | WP_007119889.1 | -
Glutamine phosphoribosyldiphosphate amidotransferase | L-Glutamine + H2O + 5-Phospho-alpha-D-ribose 1-diphosphate -> L-Glutamate + Diphosphate + 5-Phospho-beta-D-ribosylamine | cytosol | 2.4.2.14 | WP_007119897.1 | -
Phosphoribosylglycinamide synthase | ATP + Glycine + 5-Phospho-beta-D-ribosylamine <-> ADP + N1-(5-Phospho-D-ribosyl)glycinamide + H+ + Phosphate | cytosol | 6.3.4.13 | WP_007119371.1 or WP_040701239.1 | -
IMP dehydrogenase | H2O + IMP + NAD+ -> H+ + NADH + Xanthosine 5'-phosphate | cytosol | 1.1.1.205 | WP_007119567.1 or WP_007120837.1 or WP_007121217.1 | -
GMP synthase | ATP + Ammonium + Xanthosine 5'-phosphate -> AMP + GMP + 2 H+ + Diphosphate | cytosol | 6.3.5.2 | WP_007119311.1 | -
GMP synthase | ATP + L-Glutamine + H2O + Xanthosine 5'-phosphate -> AMP + L-Glutamate + GMP + 2 H+ + Diphosphate | cytosol | 6.3.5.2 | WP_007119311.1 or WP_007120461.1 | -
Orotidine-5'-phosphate decarboxylase | H+ + Orotidine 5'-phosphate -> CO2 + UMP | cytosol | 4.1.1.23 | WP_007118808.1 | -
Phosphoribosylaminoimidazolesuccinocarboxamide synthase | 5-amino-1-(5-phospho-D-ribosyl)imidazole-4-carboxylate + L-Aspartate + ATP -> (S)-2-[5-Amino-1-(5-phospho-D-ribosyl)imidazole-4-carboxamido]succinate + ADP + H+ + Phosphate | cytosol | 6.3.2.6 | WP_007119710.1 | -

Subsystem: Purine and Pyrimidine Biosynthesis